L-homocysteine biosynthesis in Marnyiella aurantia

Class: Amino-acid biosynthesis. Proteins placed by automatic annotation (unreviewed entries).

Sub-pathway: L-homocysteine from S-adenosyl-L-homocysteine
Step 1 of 1: adenosylhomocysteinase (EC 3.13.2.1). Genes: ahcY (H2507_04845, A0A7D7LM50)
  S-adenosyl-L-homocysteine + H2O = L-homocysteine + adenosine [RHEA:21708]
